Organism: Oryza sativa Japonica Group

Ligands in cell-cell communication lists:
EXLA1 (Expansin-like A1): listed by PlantPhoneDB; from orthologs
EXLA2 (Expansin-like A2): listed by PlantPhoneDB; from orthologs
Os01g0257100: listed by PlantPhoneDB; from orthologs
Os12g0541700: listed by PlantPhoneDB; from orthologs
PSK3 (Phytosulfokines 3): listed by PlantPhoneDB; from orthologs

Receptor: Os05g0217000